Tetrahydrofolate interconversion in Candidatus Endolissoclinum faulkneri L5

Class: One-carbon metabolism. Proteins placed by automatic annotation (unreviewed entries).

Member: glycine hydroxymethyltransferase (EC 2.1.2.1); D-alanine 2-hydroxymethyltransferase (EC 2.1.2.7). Genes: glyA (P856_479, V9TU80)
  (6R)-5,10-methylene-5,6,7,8-tetrahydrofolate + glycine + H2O = (6S)-5,6,7,8-tetrahydrofolate + L-serine [RHEA:15481]
  (6R)-5,10-methylene-5,6,7,8-tetrahydrofolate + D-alanine + H2O = 2-methylserine + (6S)-5,6,7,8-tetrahydrofolate [RHEA:10064]
Member: methylenetetrahydrofolate reductase (NADH) (EC 1.5.1.54); methylenetetrahydrofolate reductase [NAD(P)H] (EC 1.5.1.20). Genes: metF (P856_185, V9TVQ5)
  (6S)-5-methyl-5,6,7,8-tetrahydrofolate + NAD(+) = (6R)-5,10-methylene-5,6,7,8-tetrahydrofolate + NADH + H(+) [RHEA:19821]
Member: methenyltetrahydrofolate cyclohydrolase (EC 3.5.4.9); methylenetetrahydrofolate dehydrogenase (NADP(+)) (EC 1.5.1.5). Genes: folD (P856_221, V9TTG2)
  (6R)-5,10-methenyltetrahydrofolate + H2O = (6R)-10-formyltetrahydrofolate + H(+) [RHEA:23700]
  (6R)-5,10-methylene-5,6,7,8-tetrahydrofolate + NADP(+) = (6R)-5,10-methenyltetrahydrofolate + NADPH [RHEA:22812]
